A KEGG organism pathway
Organism: Allocoleopsis franciscana (Prokaryotes > Bacteria > Cyanobacteriota > Allocoleopsis)
Derived from the reference map by orthology, which does not show that the pathway is active here.

Interactions and regulation (reference wiring, genes placed by orthology)
  Mic7113_2708 [cheA]/Mic7113_4327 [cheA] activates Mic7113_0441 [cheB] group (Mic7113_0441 [cheB], Mic7113_2707 [cheB], Mic7113_3583 [cheB], Mic7113_4328 [cheB], Mic7113_3584 [cheBR]) by phosphorylation.
  Mic7113_0441 [cheB] group activates and inhibits Mic7113_4326 [mcp] by demethylation.
  Mic7113_4326 [mcp] activates the complex of Mic7113_5300 [cheW] + Mic7113_2708 [cheA]/Mic7113_4327 [cheA].
  Mic7113_0440 [cheR]/Mic7113_4329 [cheR]/Mic7113_3584 [cheBR] activates and inhibits Mic7113_4326 [mcp] by methylation.

Genes
  Mic7113_4326: methyl-accepting chemotaxis protein [K03406]
  Mic7113_2708: chemotaxis protein histidine kinase-like protein [K03407; EC 2.7.13.3]
  Mic7113_4327: chemotaxis protein histidine kinase-like protein [K03407; EC 2.7.13.3]
  Mic7113_5300: chemotaxis signal transduction protein [K03408]
  Mic7113_0441: chemotaxis response regulator containing a CheY-like receiver domain and a methylesterase domain [K03412; EC 3.1.1.61, 3.5.1.44]
  Mic7113_2707: chemotaxis response regulator containing a CheY-like receiver domain and a methylesterase domain [K03412; EC 3.1.1.61, 3.5.1.44]
  Mic7113_3583: chemotaxis response regulator containing a CheY-like receiver domain and a methylesterase domain [K03412; EC 3.1.1.61, 3.5.1.44]
  Mic7113_4328: chemotaxis response regulator containing a CheY-like receiver domain and a methylesterase domain [K03412; EC 3.1.1.61, 3.5.1.44]
  Mic7113_3584: methylase of chemotaxis methyl-accepting protein [K13924; EC 2.1.1.80, 3.1.1.61]
  Mic7113_0440: methylase of chemotaxis methyl-accepting protein [K00575; EC 2.1.1.80]
  Mic7113_4329: methylase of chemotaxis methyl-accepting protein [K00575; EC 2.1.1.80]

Name of this pathway: Bacterial chemotaxis - Allocoleopsis franciscana
KEGG pathway mic02030
Class: Cellular Processes > Cell motility
